Citric Acid Cycle in Aestuariimicrobium kwangyangense DSM 21549
Subsystem of EMBL GEMs Aestuariimicrobium kwangyangense DSM 21549, a genome-scale metabolic model of Aestuariimicrobium kwangyangense DSM 21549. It holds 8 reactions and 11 genes.
The model file names no subsystems; reactions are grouped by the subsystem or pathway that their identifiers have in BiGG, VMH, KEGG or MetaCyc, so a group may be only a fragment of its pathway.

reaction | equation | compartment | EC | gene rule | PMID
AKGDb: Oxoglutarate dehydrogenase (dihydrolipoamide S-succinyltransferase) | CoA + S Succinyldihydrolipoamide → Succinyl-CoA + Dihydrolipoamide | cytosol | 2.3.1.61 | WP_022909129.1 or WP_022909665.1 | -
SUCOAS: Succinyl-CoA synthetase (ADP-forming) | ATP + CoA + Succinate ⇌ ADP + Phosphate + Succinyl-CoA | cytosol | 6.2.1.5 | WP_022910766.1 and WP_022910767.1 | -
FUM: Fumarase | Fumarate + H2O ⇌ L-Malate | cytosol | 4.2.1.2 | WP_022909117.1 | -
MDH: Malate dehydrogenase | L-Malate + NAD+ ⇌ H+ + NADH + Oxaloacetate | cytosol | 1.1.1.37 | WP_022910773.1 or WP_026378072.1 | -
CS: Citrate synthase | Acetyl-CoA + H2O + Oxaloacetate → Citrate + CoA + H+ | cytosol | 2.3.3.3 | WP_026377582.1 | -
ACONT: Aconitase | Citrate ⇌ Isocitrate | cytosol | 4.2.1.3 | WP_022910060.1 | -
ICDHyr: Isocitrate dehydrogenase (NADP) | Isocitrate + NADP+ ⇌ 2-Oxoglutarate + CO2 + NADPH | cytosol | 1.1.1.42 | WP_022910778.1 | -
OXGDC: 2 oxoglutarate decarboxylase | 2-Oxoglutarate + H+ → CO2 + Succinic semialdehyde | cytosol | 4.1.1.71 | WP_022910391.1 | -